A KEGG organism pathway
Organism: Sphingomonas rhizophila (Prokaryotes > Bacteria > Alphaproteobacteria > Sphingomonas)
The steps and any description are KEGG's general ones. This genome's genes are matched to them by orthology.

[Reaction sequence 1]
1) L-Glutamate => gamma-L-Glutamyl-L-cysteine. ATP + L-Glutamate + L-Cysteine <=> ADP + Orthophosphate + gamma-L-Glutamyl-L-cysteine (R00894, EC 6.3.2.2). Catalysed by glutamate---cysteine ligase: H9L12_09280.
2) gamma-L-Glutamyl-L-cysteine => Glutathione. ATP + gamma-L-Glutamyl-L-cysteine + Glycine <=> ADP + Orthophosphate + Glutathione (R00497, EC 6.3.2.3). Catalysed by glutathione synthase: H9L12_00080, gshB (H9L12_06745).

[Further reactions]
  NADPH + Glutathione disulfide => NADP+ + Glutathione. 2 Glutathione + NADP+ <=> Glutathione disulfide + NADPH + H+ (R00115, EC 1.8.1.7). Catalysed by glutathione reductase (NADPH): gorA (H9L12_06810).
  Glutathione => Glutathione disulfide. Hydrogen peroxide + 2 Glutathione <=> Glutathione disulfide + 2 H2O (R00274, EC 1.11.1.9). Catalysed by glutathione peroxidase: H9L12_04380.
  Glutathione => Cys-Gly + L-Glutamate. Glutathione + H2O <=> Cys-Gly + L-Glutamate (R00494, EC 3.4.19.13). Catalysed by gamma-glutamyltranspeptidase / glutathione hydrolase: ggt (H9L12_10960).
  Cys-Gly => Glycine + L-Cysteine. Cys-Gly + H2O <=> L-Cysteine + Glycine (R00899, EC 3.4.11.1, 3.4.11.2). Catalysed by leucyl aminopeptidase: H9L12_05525; aminopeptidase N: pepN (H9L12_10360).
  Glutathione + L-Amino acid => (5-L-Glutamyl)-L-amino acid + Cys-Gly. Glutathione + L-Amino acid <=> Cys-Gly + (5-L-Glutamyl)-L-amino acid (R01262, EC 2.3.2.2). Catalysed by gamma-glutamyltranspeptidase / glutathione hydrolase: ggt.
  RX + Glutathione => R-S-Glutathione. RX + Glutathione <=> Halide + R-S-Glutathione (R03522, EC 2.5.1.18). Catalysed by glutathione S-transferase: gstA (H9L12_02205), H9L12_02725, H9L12_06070, H9L12_07170, H9L12_10545, H9L12_10570.
  R-S-Glutathione => R-S-Cysteinylglycine + L-Glutamate. R-S-Glutathione + H2O <=> R-S-Cysteinylglycine + L-Glutamate (R03916, EC 2.3.2.2). Catalysed by gamma-glutamyltranspeptidase / glutathione hydrolase: ggt.
  R-S-Cysteinylglycine => S-Substituted L-cysteine + Glycine. R-S-Cysteinylglycine + H2O <=> S-Substituted L-cysteine + Glycine (R04951, EC 3.4.11.1, 3.4.11.2). Catalysed by leucyl aminopeptidase: H9L12_05525; aminopeptidase N: pepN.
  Glutathione => Glutathione disulfide. 2 Glutathione + ROOH <=> Glutathione disulfide + H2O + ROH (R12578, EC 1.11.1.27). Catalysed by glutaredoxin/glutathione-dependent peroxiredoxin: H9L12_04465.
  NADP+ => NADPH. Isocitrate + NADP+ <=> 2-Oxoglutarate + CO2 + NADPH + H+ (R00267, EC 1.1.1.42). Catalysed by isocitrate dehydrogenase: H9L12_05175.
  NADP+ => NADPH. beta-D-Glucose 6-phosphate + NADP+ <=> D-Glucono-1,5-lactone 6-phosphate + NADPH + H+ (R02736, EC 1.1.1.363, 1.1.1.49). Catalysed by glucose-6-phosphate 1-dehydrogenase: zwf (H9L12_01600).

This pathway is Glutathione metabolism - Sphingomonas rhizophila.
KEGG pathway srhi00480
Class: Metabolism > Metabolism of other amino acids

[Modules complete in this genome]
  Glutathione biosynthesis, glutamate => glutathione (M00118)
